Pathway: Monobactam biosynthesis - Corynebacterium falsenii
KEGG pathway cfn00261
Organism: Corynebacterium falsenii (Prokaryotes > Bacteria > Actinomycetota > Corynebacterium)
Genes are placed on KEGG's reference pathway by orthology. The organism may not use every step.
Class: Metabolism > Biosynthesis of other secondary metabolites

Monobactams are beta-lactam antibiotics containing a monocyclic beta-lactam nucleus, which is structurally different from penicillin and cephalosporin core structures with another fused ring. This diagram shows biosynthesis of nocardicin A, a naturally occurring monobactam, via the pentapeptide formed by condensation of L-4-hydroxyphenylglycine (L-pHPG), L-arginine and L-serine. Other naturally occurring monobactams are also shown but the biosynthetic pathway is not yet fully characterized. Sulfazecin and other 3-aminomonobactamic acid derivatives are derived from serine or threonine, and tabtoxinine-beta-lactam is a phytotoxin. Aztreonam, a synthetic monobactam originally isolated as SQ 26,180 from Chromobacterium violaceum, is the first clinically used monobactam.

[Reactions]
  L-Aspartate => 4-Phospho-L-aspartate. ATP + L-Aspartate <=> ADP + 4-Phospho-L-aspartate (R00480, EC 2.7.2.4). Catalysed by aspartate kinase: CFAL_11180.
  Sulfate => Adenylyl sulfate. ATP + Sulfate <=> Diphosphate + Adenylyl sulfate (R00529, EC 2.7.7.4). Catalysed by sulfate adenylyltransferase subunit 1: CFAL_01540; sulfate adenylyltransferase subunit 2: CFAL_01535.
  Pyruvate + L-Aspartate 4-semialdehyde => (2S,4S)-4-Hydroxy-2,3,4,5-tetrahydrodipicolinate. L-Aspartate 4-semialdehyde + Pyruvate <=> (2S,4S)-4-Hydroxy-2,3,4,5-tetrahydrodipicolinate + H2O (R10147, EC 4.3.3.7). Catalysed by 4-hydroxy-tetrahydrodipicolinate synthase: CFAL_06295.
  (2S,4S)-4-Hydroxy-2,3,4,5-tetrahydrodipicolinate => 2,3,4,5-Tetrahydrodipicolinate. 2,3,4,5-Tetrahydrodipicolinate + NAD+ + H2O <=> (2S,4S)-4-Hydroxy-2,3,4,5-tetrahydrodipicolinate + NADH + H+ (R04198, EC 1.17.1.8). Catalysed by 4-hydroxy-tetrahydrodipicolinate reductase: CFAL_06305.
  (2S,4S)-4-Hydroxy-2,3,4,5-tetrahydrodipicolinate => 2,3,4,5-Tetrahydrodipicolinate. 2,3,4,5-Tetrahydrodipicolinate + NADP+ + H2O <=> (2S,4S)-4-Hydroxy-2,3,4,5-tetrahydrodipicolinate + NADPH + H+ (R04199, EC 1.17.1.8). Catalysed by 4-hydroxy-tetrahydrodipicolinate reductase: CFAL_06305.

[Other genes on the map]
  CFAL_11175: aspartate-semialdehyde dehydrogenase [K00133; EC 1.2.1.11]

[Compounds on the reference map, across all species]
S-Adenosyl-L-methionine; Pyruvate; L-Aspartate; Sulfate; L-Arginine; L-Serine; L-Tyrosine; L-Threonine; Adenylyl sulfate; L-Aspartate 4-semialdehyde; Isonocardicin A; 3-(4-Hydroxyphenyl)pyruvate; Nocardicin E; Nocardicin A; 4-Phospho-L-aspartate; (S)-4-Hydroxymandelate; 4-Hydroxyphenylglyoxylate; 2,3,4,5-Tetrahydrodipicolinate; N-Acetyl-L-2-amino-6-oxopimelate; L-4-Hydroxyphenylglycine; SQ 26180; Nocardicin C; Isonocardicin C; Nocardicin G; (2S,4S)-4-Hydroxy-2,3,4,5-tetrahydrodipicolinate; C20911; C20912; C20913; C20914; C20915; C20916; Tabtoxin; Tabtoxinine-beta-lactam; Isotabtoxin; Tabtoxinine-delta-lactam; N1-Acetyl-tabtoxinine-beta-lactam; Sulfazecin; MM 42842; 3alpha-Hydroxy-3-aminoacylmonobactamic acid

[Related pathways]
  Alanine, aspartate and glutamate metabolism; Glycine, serine and threonine metabolism; Lysine biosynthesis; Phenylalanine, tyrosine and tryptophan biosynthesis
